Organism: Triticum aestivum
Source: MapMan bin assignment (PLAZA 5.0)

Genes assigned to this bin (12):
- LOC123181883 (RNA polymerase II C-terminal domain phosphatase-like 4)
- LOC123085898 (RNA polymerase II C-terminal domain phosphatase-like 3)
- LOC123045386 (RNA polymerase II C-terminal domain phosphatase-like 4)
- LOC123131119 (RNA polymerase II C-terminal domain phosphatase-like 4)
- LOC123189137 (RNA polymerase II C-terminal domain phosphatase-like 4)
- LOC123053225 (RNA polymerase II C-terminal domain phosphatase-like 4)
- LOC123054365 (RNA polymerase II C-terminal domain phosphatase-like 4)
- LOC123181882 (RNA polymerase II C-terminal domain phosphatase-like 4)
- LOC123097272 (RNA polymerase II C-terminal domain phosphatase-like 3)
- LOC123131132 (RNA polymerase II C-terminal domain phosphatase-like 4)
- LOC123054355 (RNA polymerase II C-terminal domain phosphatase-like 4)
- LOC123092085 (RNA polymerase II C-terminal domain phosphatase-like 3)

MapMan bin: Protein modification > phosphorylation > protein aspartate phosphatase superfamily > FCP phosphatase families > subcluster H/CPL3-4 phosphatase
Identifier: 18.4.26.1.6
Parent bin: Protein modification > phosphorylation > protein aspartate phosphatase superfamily > FCP phosphatase families
